A KEGG organism pathway
Organism: Mangrovibacter phragmitis (Prokaryotes > Bacteria > Enterobacteria > Mangrovibacter)
Projected from a reference pathway through KEGG orthologs, so not all of it need apply to this organism.

Genes:
* wcaJ (MPHASIOC01_002296): (GenBank) undecaprenyl-phosphate glucose phosphotransferase [K03606; EC 2.7.8.31]
* wcaI (MPHASIOC01_002299): (GenBank) colanic acid biosynthesis fucosyltransferase WcaI [K03208]
* wcaF (MPHASIOC01_002303): (GenBank) colanic acid biosynthesis acetyltransferase WcaF [K03818; EC 2.3.1.-]
* wcaE (MPHASIOC01_002304): (GenBank) colanic acid biosynthesis glycosyltransferase WcaE [K13683; EC 2.4.-.-]
* MPHASIOC01_002306: glycosyltransferase [K13684; EC 2.4.-.-]
* wcaB (MPHASIOC01_002307): (GenBank) colanic acid biosynthesis acetyltransferase WcaB [K03819; EC 2.3.1.-]
* wcaA (MPHASIOC01_002308): (GenBank) colanic acid biosynthesis glycosyltransferase WcaA [K25875]
* wcaL (MPHASIOC01_002293): (GenBank) colanic acid biosynthesis glycosyltransferase WcaL [K16703; EC 2.4.-.-]
* wcaK (MPHASIOC01_002294): (GenBank) colanic acid biosynthesis pyruvyl transferase WcaK [K16710]
* wecA (MPHASIOC01_005260): (GenBank) UDP-N-acetylglucosamine--undecaprenyl-phosphate N-acetylglucosaminephosphotransferase [K02851; EC 2.7.8.33, 2.7.8.35]
* wecG (MPHASIOC01_005249): (GenBank) lipopolysaccharide N-acetylmannosaminouronosyltransferase [K02852; EC 2.4.1.180]
* MPHASIOC01_005251: TDP-N-acetylfucosamine:lipid II N-acetylfucosaminyltransferase [K12582; EC 2.4.1.325]
* cysE (MPHASIOC01_005369): (GenBank) serine O-acetyltransferase [K00640; EC 2.3.1.30]

This pathway is Exopolysaccharide biosynthesis - Mangrovibacter phragmitis.
KEGG pathway mphg00543
Class: Metabolism > Glycan biosynthesis and metabolism

Extracellular polysaccharides or exopolysaccharides (EPS) are diverse macromolecules synthesized by microorganisms and secreted into the surrounding environment. Major parts of biofilms for bacterial communities are formed by exopolysaccharides, such as colonic acid, alginate, Psl polysaccharide, poly-N-acetyl-glucosamine and vibrio polysaccharide. Other examples of EPSs include amylovoran and stewartan in plant-pathogenic bacteria, as well as industrially used xanthan.
